Organism: Rattus norvegicus (translated from human by orthology)

Regulation collected from pathway and interaction resources:
- Foxm1 activates [this gene product] [SPIKE, Wang; PMID 15654331, 15689977]
- A6J4J4 acts on [this gene product] [SPIKE; PMID 17525332]
- Atr acts on [this gene product] [SPIKE; PMID 18077418]
- Signalling regulators without a cited paper, each acts on [this gene product]: Cdk2 [HPRD, PhosphoSite, iPTMnet, phosphoELM]
- A0A0G2JSI8 regulates transcription of [this gene product] [HTRIdb; PMID 20610535]
- Foxp3 regulates transcription of [this gene product] [HTRIdb; PMID 20554955]
- Transcription factors without a cited paper, each regulates transcription of [this gene product]: Foxm1 [ARACNe-GTEx, ReMap, TFe, DoRothEA confidence A]
- Binding partners, no direction known: A0A8I6A433 [HINT, IntAct, Lit-BM-17, SPIKE; PMID 17600710, 17043677, 31413325, 17145710]; Nup133 [HPRD, Lit-BM-17, SPIKE; PMID 17363900]

Target: Cenpf
Identifier: E9PT83